Paraburkholderia_fungorum_MAG_07__testmultiplegenomes_RAST_fbamodel_SEED_model (TheMEMOLab/SalmonMicrobialGenomeAtlas_SMGA): Carotenoid biosynthesis
Organism: Paraburkholderia fungorum
3 reactions and 2 genes.
The model file names no subsystems; reactions are grouped by the subsystem or pathway that their identifiers have in BiGG, VMH, KEGG or MetaCyc, so a group may be only a fragment of its pathway.

reaction | equation | compartment | EC | gene rule | PMID
rxn01489_c0: Geranylgeranyl diphosphate geranylgeranyl diphosphate geranylgeranyltransferase | 2 Geranylgeranyl diphosphate -> PPi + H+ + Prephytoene diphosphate | cytosol_0 | 2.5.1.32, 2.5.1.99 | Paraburkholderia_fungorum_MAG_07__testmultiplegenomes.RAST.CDS.7958 or Paraburkholderia_fungorum_MAG_07__testmultiplegenomes.RAST.CDS.7170 | -
rxn02945_c0: prephytoene diphosphate geranylgeranyl diphosphate geranylgeranyltransferase | Prephytoene diphosphate -> PPi + H+ + 15-cis-Phytoene | cytosol_0 | 2.5.1.32 | Paraburkholderia_fungorum_MAG_07__testmultiplegenomes.RAST.CDS.7958 or Paraburkholderia_fungorum_MAG_07__testmultiplegenomes.RAST.CDS.7170 | -
rxn05031_c0: prephytoene diphosphate geranylgeranyl diphosphate geranylgeranyltransferase | Prephytoene diphosphate -> PPi + H+ + Phytoene | cytosol_0 | 2.5.1.32 | Paraburkholderia_fungorum_MAG_07__testmultiplegenomes.RAST.CDS.7170 or Paraburkholderia_fungorum_MAG_07__testmultiplegenomes.RAST.CDS.7958 | -

Genes: Paraburkholderia_fungorum_MAG_07__testmultiplegenomes.RAST.CDS.7958, Paraburkholderia_fungorum_MAG_07__testmultiplegenomes.RAST.CDS.7170